L-lysine degradation via saccharopine pathway in Pandoraea oxalativorans

Class: Amino-acid degradation. Proteins placed by automatic annotation (unreviewed entries).

Sub-pathway: glutaryl-CoA from L-lysine
Step 6 of 6: dihydrolipoyllysine-residue succinyltransferase (EC 2.3.1.61). Genes: MB84_18980 (A0A0E3YE63)
  N(6)-[(R)-dihydrolipoyl]-L-lysyl-[protein] + succinyl-CoA = N(6)-[(R)-S(8)-succinyldihydrolipoyl]-L-lysyl-[protein] + CoA [RHEA:15213]
